AMP biosynthesis via salvage pathway in Irena cyanogastra

Class: Purine metabolism. Proteins placed by automatic annotation (unreviewed entries).

Sub-pathway: AMP from adenine
Step 1 of 1: adenine phosphoribosyltransferase (EC 2.4.2.7). Genes: Aprt (IRECYA_R05092, A0A7K9QHE8)
  AMP + diphosphate = 5-phospho-alpha-D-ribose 1-diphosphate + adenine [RHEA:16609]

Sub-pathway: AMP from adenosine
Step 1 of 1: adenosine kinase (EC 2.7.1.20). Genes: Adk (IRECYA_R05422, A0A7K9QTZ0)
  adenosine + ATP = AMP + ADP + H(+) [RHEA:20824]
